RNA processing > pre-mRNA splicing > U12-type-intron-specific minor spliceosome > splicing factor (RGH3)
Durio zibethinus, MapMan bin assignment (PLAZA 5.0)

Identifier: 16.2.4.3
Parent bin: RNA processing > pre-mRNA splicing > U12-type-intron-specific minor spliceosome

Genes assigned to this bin (1):
- Duzib160G0493
